One subsystem of EMBL GEMs Hydrogenimonas thermophila EP1 55 1, a genome-scale metabolic model of Hydrogenimonas thermophila EP1 55 1: 5 reactions and 2 genes.
The model file names no subsystems; reactions are grouped by the subsystem or pathway that their identifiers have in BiGG, VMH, KEGG or MetaCyc, so a group may be only a fragment of its pathway.

1. Nicotinate-mononucleotide adenylyltransferase, EC 6.3.5.1
   ATP + Deamino-NAD+ + L-Glutamine + H2O -> AMP + L-Glutamate + H+ + NAD+ + Diphosphate  (cytosol)
   Genes: WP_092910876.1

2. Nicotinamide ribonucleotide phosphohydrolase, EC 3.1.3.5
   H2O + NMN -> Phosphate + N Ribosylnicotinamide C11H15N2O5  (cytosol)
   Genes: WP_092912318.1

3. Nucleotide phosphatase, EC 2.4.2.1
   H+ + Nicotinate + Alpha-D-Ribose 1-phosphate -> Phosphate + Nicotinate D-ribonucleoside  (cytosol)

4. Nicotinate D-ribonucleotide synthase (ATP), EC 2.7.1.173
   ATP + Nicotinate D-ribonucleoside -> ADP + H+ + Nicotinate D-ribonucleotide  (cytosol)
   Genes: WP_092912318.1

5. 5'-nucleotidase, EC 3.1.3.5
   H2O + Nicotinate D-ribonucleotide -> Phosphate + Nicotinate D-ribonucleoside  (cytosol)
   Genes: WP_092912318.1

Genes: WP_092910876.1, WP_092912318.1

Subsystem: NAD Metabolism